Organism: Cavia porcellus. Proteins placed by automatic annotation (unreviewed entries).

Member: 4-hydroxybenzoate polyprenyltransferase (EC 2.5.1.39). Genes: COQ2 (A0A286XNH7)
  an all-trans-polyprenyl diphosphate + 4-hydroxybenzoate = a 4-hydroxy-3-(all-trans-polyprenyl)benzoate + diphosphate [RHEA:44504]
  all-trans-decaprenyl diphosphate + 4-hydroxybenzoate = 4-hydroxy-3-(all-trans-decaprenyl)benzoate + diphosphate [RHEA:44564]
  all-trans-nonaprenyl diphosphate + 4-hydroxybenzoate = 4-hydroxy-3-(all-trans-nonaprenyl)benzoate + diphosphate [RHEA:17709]
Member: 4-hydroxybenzoate polyprenyltransferase (EC 2.5.1.39). Genes: Ubiad1 (A0A286XI26)
  all-trans-decaprenyl diphosphate + 4-hydroxybenzoate = 4-hydroxy-3-(all-trans-decaprenyl)benzoate + diphosphate [RHEA:44564]
  menadiol + (2E,6E,10E)-geranylgeranyl diphosphate = menaquinol-4 + diphosphate [RHEA:74083]
Member: 2-methoxy-6-polyprenyl-1,4-benzoquinol methylase (EC 2.1.1.201). Genes: COQ5 (A0A286XBK4)
  2-methoxy-6-(all-trans-decaprenyl)benzene-1,4-diol + S-adenosyl-L-methionine = 5-methoxy-2-methyl-3-(all-trans-decaprenyl)benzene-1,4-diol + S-adenosyl-L-homocysteine + H(+) [RHEA:44764]
Member: 3-demethoxyubiquinol 3-hydroxylase (EC 1.14.99.60). Genes: COQ7 (H0VHI5)
  a 5-methoxy-2-methyl-3-(all-trans-polyprenyl)benzene-1,4-diol + AH2 + O2 = a 3-demethylubiquinol + A + H2O [RHEA:50908]
Member: polyprenyldihydroxybenzoate methyltransferase (EC 2.1.1.114); 3-demethylubiquinol 3-O-methyltransferase (EC 2.1.1.64). Genes: COQ3 (H0V621)
  a 3-demethylubiquinone + S-adenosyl-L-methionine = a ubiquinone + S-adenosyl-L-homocysteine [RHEA:81215]
  3,4-dihydroxy-5-(all-trans-decaprenyl)benzoate + S-adenosyl-L-methionine = 4-hydroxy-3-methoxy-5-(all-trans-decaprenyl)benzoate + S-adenosyl-L-homocysteine + H(+) [RHEA:44492]
  3-demethylubiquinol-10 + S-adenosyl-L-methionine = ubiquinol-10 + S-adenosyl-L-homocysteine + H(+) [RHEA:44412]
Member: 4-hydroxy-3-polyprenylbenzoate 5-hydroxylase (EC 1.14.15.45); 2-methoxy-6-polyprenylphenol 4-hydroxylase (EC 1.14.15.46). Genes: COQ6 (A0A286XR28)
  4-hydroxy-3-(all-trans-decaprenyl)benzoate + 2 reduced [2Fe-2S]-[ferredoxin] + O2 + 2 H(+) = 3,4-dihydroxy-5-(all-trans-decaprenyl)benzoate + 2 oxidized [2Fe-2S]-[ferredoxin] + H2O [RHEA:81259]
  2-methoxy-6-(all-trans-decaprenyl)phenol + 2 reduced [2Fe-2S]-[ferredoxin] + O2 + 2 H(+) = 2-methoxy-6-(all-trans-decaprenyl)benzene-1,4-diol + 2 oxidized [2Fe-2S]-[ferredoxin] + H2O [RHEA:81295]
Member: 4-hydroxy-3-methoxy-5-polyprenylbenzoate decarboxylase (EC 4.1.1.130). Genes: COQ4 (H0V3F5)
  4-hydroxy-3-methoxy-5-(all-trans-decaprenyl)benzoate + H(+) = 2-methoxy-6-(all-trans-decaprenyl)phenol + CO2 [RHEA:81275]
Member: 2-methoxy-6-polyprenylphenol 4-hydroxylase (EC 1.14.15.46); 4-hydroxy-3-polyprenylbenzoate 5-hydroxylase (EC 1.14.15.45). Genes: COQ6 (H0VF05)
  2-methoxy-6-(all-trans-decaprenyl)phenol + 2 reduced [2Fe-2S]-[ferredoxin] + O2 + 2 H(+) = 2-methoxy-6-(all-trans-decaprenyl)benzene-1,4-diol + 2 oxidized [2Fe-2S]-[ferredoxin] + H2O [RHEA:81295]
  4-hydroxy-3-(all-trans-decaprenyl)benzoate + 2 reduced [2Fe-2S]-[ferredoxin] + O2 + 2 H(+) = 3,4-dihydroxy-5-(all-trans-decaprenyl)benzoate + 2 oxidized [2Fe-2S]-[ferredoxin] + H2O [RHEA:81259]
Other members. Genes: Coq9 (H0V3E0), Coq8a (H0VJ70)

Pathway: ubiquinone biosynthesis (cofactor biosynthesis) in Cavia porcellus.
